UDP-alpha-D-glucuronate biosynthesis in Marinoscillum furvescens DSM 4134

Class: Nucleotide-sugar biosynthesis. Proteins placed by automatic annotation (unreviewed entries).

Sub-pathway: UDP-alpha-D-glucuronate from UDP-alpha-D-glucose
Step 1 of 1: UDP-glucose 6-dehydrogenase (EC 1.1.1.22). Genes: C7460_103169 (A0A3D9L9B5)
  UDP-alpha-D-glucose + 2 NAD(+) + H2O = UDP-alpha-D-glucuronate + 2 NADH + 3 H(+) [RHEA:23596]
